Alpha-ribazole biosynthesis in Termitidicoccus mucosus

Class: Nucleoside biosynthesis. Proteins placed by automatic annotation (unreviewed entries).

Sub-pathway: alpha-ribazole from 5,6-dimethylbenzimidazole
Step 1 of 2: nicotinate-nucleotide--dimethylbenzimidazole phosphoribosyltransferase (EC 2.4.2.21). Genes: cobT (AW736_04755, A0A178IMI5)
  5,6-dimethylbenzimidazole + nicotinate beta-D-ribonucleotide = alpha-ribazole 5'-phosphate + nicotinate + H(+) [RHEA:11196]
